MapMan bin: Nutrient uptake > metal homeostasis > copper > uptake transport > copper transporter (COPT)
Species: Vanilla planifolia
Database: MapMan bin assignment (PLAZA 5.0)
Identifier: 25.4.3.2.1
Parent bin: Nutrient uptake > metal homeostasis > copper > uptake transport

Genes assigned to this bin (6):
HPP92_001775 HPP92_016210 HPP92_016237 HPP92_018163 HPP92_018176 HPP92_019860
